Pathway: Base excision repair - Desulfosarcina alkanivorans
KEGG pathway dalk03410
Organism: Desulfosarcina alkanivorans (Prokaryotes > Bacteria > Thermodesulfobacteriota > Desulfosarcina)
Projected from a reference pathway through KEGG orthologs, so not all of it need apply to this organism.
Only part of this genome's gene assignments is listed here.
Class: Genetic Information Processing > Replication and repair

[Genes]
* exoA (DSCA_12900): exodeoxyribonuclease III [K01142; EC 3.1.11.2]
* nfo (DSCA_55860): putative endonuclease 4 [K01151; EC 3.1.21.2]
* tag (DSCA_02010): DNA-3-methyladenine glycosylase [K01246; EC 3.2.2.20]
* ligA (DSCA_16690): DNA ligase [K01972; EC 6.5.1.2]
* polA (DSCA_44530): DNA polymerase [K02335; EC 2.7.7.7]
* DSCA_51640: A/G-specific adenine glycosylase [K03575; EC 3.2.2.31]
* DSCA_51180: hypothetical protein [K03652; EC 3.2.2.21]
* recJ (DSCA_05090): single-stranded-DNA-specific exonuclease RecJ [K07462; EC 3.1.-.-]
* mutM (DSCA_05850): formamidopyrimidine-DNA glycosylase [K10563; EC 3.2.2.23, 4.2.99.18]
* nth (DSCA_12910): endonuclease III [K10773; EC 3.2.2.-, 4.2.99.18]
* smuG1 (DSCA_07900): single-strand selective monofunctional uracil DNA glycosylase [K10800; EC 3.2.2.-]
* DSCA_42590: AraC family transcriptional regulator [K13529; EC 3.2.2.21]
* DSCA_00820: uracil-DNA glycosylase [K21929; EC 3.2.2.27]
